FMN biosynthesis in Mycolicibacterium frederiksbergense

Class: Cofactor biosynthesis. Proteins placed by automatic annotation (unreviewed entries).

Sub-pathway: FMN from riboflavin (ATP route)
Step 1 of 1: riboflavin kinase (EC 2.7.1.26); FAD synthase (EC 2.7.7.2). Genes: EXE63_32360 (A0A6H0SFF5)
  riboflavin + ATP = FMN + ADP + H(+) [RHEA:14357]
  FMN + ATP + H(+) = FAD + diphosphate [RHEA:17237]
